Pathway: Phosphonate and phosphinate metabolism - Centruroides vittatus (striped bark scorpion)
KEGG pathway cvs00440
Organism: Centruroides vittatus (striped bark scorpion) (Eukaryotes > Animals > other Arthropods > Chelicerates)
Projected from a reference pathway through KEGG orthologs, so not all of it need apply to this organism.
Only part of this genome's gene assignments is listed here.
Class: Metabolism > Metabolism of other amino acids

Natural products containing carbon-phosphorous bonds, so-called C-P compounds, are derivatives of phosphonate and phosphinate with substitution of alkyl group for hydrogen of phosphorus-hydrogen bonds. C-P compounds have been found in many organisms, but only protists and bacteria, mostly Actinobacteria, have biosynthetic capacity. A common reaction in the biosynthetic pathway is C-P bond forming reaction from phosphoenolpyruvate (PEP) to phosphonopyruvate (PnPy) catalyzed by PEP phosphomutase. 2-Aminoethylphosphonate (AEP) is the most abundant C-P compound in the natural world. AEP derivatives include phosphonoprotein, phosphonoglycan, and phosphonolipid. Other known C-P compounds are bioactive substances used in medicine (antibiotics) and agriculture (herbicide) such as fosfomycin, FR-33289, rhizocticin, and bialaphos.

## Reactions
* 2-Aminoethylphosphonate => CMP-2-aminoethylphosphonate. CTP + 2-Aminoethylphosphonate <=> Diphosphate + CMP-2-aminoethylphosphonate (R04247, EC 2.7.7.14). Catalysed by ethanolamine-phosphate cytidylyltransferase: Pect (136976957).
* CMP-2-aminoethylphosphonate => Diacylglyceryl-2-aminoethylphosphonate. CMP-2-aminoethylphosphonate + 1,2-Diacyl-sn-glycerol <=> CMP + Diacylglyceryl-2-aminoethylphosphonate (R04920, EC 2.7.8.1). Catalysed by ethanolaminephosphotransferase: 136975103.
* N-Trimethyl-2-aminoethylphosphonate => CMP-N-trimethyl-2-aminoethylphosphonate. CTP + N-Trimethyl-2-aminoethylphosphonate <=> Diphosphate + CMP-N-trimethyl-2-aminoethylphosphonate (R02590, EC 2.7.7.15). Catalysed by choline-phosphate cytidylyltransferase: 136983251.
